G._dulcis_model (Drrachelmoore/Gloeocapsopsis_dulcis-GEM): Pyruvate metabolism
Organism: Gloeocapsopsis dulcis
7 reactions.
The model file names no subsystems; reactions are grouped by the subsystem or pathway that their identifiers have in BiGG, VMH, KEGG or MetaCyc, so a group may be only a fragment of its pathway.

- NAD + Dihydrolipoamide <=> NADH + H+ + Lipoamide in the cytosol. Dihydrolipoamide:NAD+ oxidoreductase (EC 1.8.1.4), no gene assigned. Rhea 33062; KEGG R01698; MetaNetX MNXR100066.
- NADP + L-Malate => NADPH + CO2 + Pyruvate in the cytosol. (S)-Malate:NADP+ oxidoreductase(oxaloacetate-decarboxylating) (EC 1.1.1.40), no gene assigned. Rhea 18256, 18254; KEGG R00216; MetaNetX MNXR101443.
- H2O + ATP + Pyruvate => Phosphate + AMP + Phosphoenolpyruvate + 3 H+ in the cytosol. ATP:pyruvate,water phosphotransferase (EC 2.7.9.2), no gene assigned. Rhea 11367, 11365; KEGG R00199; MetaNetX MNXR103140.
- Phosphate + Oxaloacetate + H+ <=> H2O + CO2 + Phosphoenolpyruvate in the cytosol. phosphate:oxaloacetate carboxy-lyase (adding phosphate;phosphoenolpyruvate-forming) (EC 4.1.1.31), no gene assigned. Rhea 23075; KEGG R00345; MetaNetX MNXR103096.
- H2O + Acetylphosphate => Phosphate + Acetate + H+ in the cytosol. Acetyl phosphate phosphohydrolase (EC 3.6.1.7), no gene assigned. KEGG R00317; MetaNetX MNXR95427.
- (R)-S-Lactoylglutathione <=> GSH + 2-Oxopropanal in the cytosol. (R)-S-Lactoylglutathione methylglyoxal-lyase (isomerizing) (EC 4.4.1.5), no gene assigned. Rhea 19072; KEGG R02530; MetaNetX MNXR100355.
- H2O + (R)-S-Lactoylglutathione => GSH + H+ + D-Lactate in the cytosol. (R)-S-Lactoylglutathione hydrolase (EC 3.1.2.6), no gene assigned. Rhea 25248, 25246; KEGG R01736; MetaNetX MNXR100353.